One subsystem of phaeogem Chordaria linearis, a genome-scale metabolic model of Chordaria linearis: 4 reactions and 12 genes.

- malonyl-CoA + α-linolenoyl-CoA + H+ => (11Z,14Z,17Z)-3-oxoicosatrienoyl-CoA + CoA + CO2 in the cytosol. RXN-13441, encoded by (C_linearis_contig63_13652_1) or (C_linearis_contig14_2876_1) or (C_linearis_contig63_13599_1) or (C_linearis_contig2_4945_1) or (C_linearis_contig27_6813_1) or (C_linearis_contig19_4574_1).
- (11Z,14Z,17Z)-3-oxoicosatrienoyl-CoA + NAD(P)H + H+ => (3R,11Z,14Z,17Z)-3-hydroxyicosatrienoyl-CoA + NAD(P)+ in the cytosol. RXN-12994, encoded by (C_linearis_contig5_11580_1) or (C_linearis_contig15_3313_1).
- (3R,11Z,14Z,17Z)-3-hydroxyicosatrienoyl-CoA => (2E,11Z,14Z,17Z)-icosatetraenoyl-CoA + H2O in the cytosol. RXN-13001, encoded by (C_linearis_contig73_14936_1) or (C_linearis_contig36_9181_1).
- (2E,11Z,14Z,17Z)-icosatetraenoyl-CoA + NADH + H+ => (11Z,14Z,17Z)-icosatrienoyl-CoA + NAD+ in the cytosol. RXN-12997, encoded by (C_linearis_contig15_3284_1) or (C_linearis_contig37_9298_1).

Genes: C_linearis_contig5_11580_1, C_linearis_contig15_3313_1, C_linearis_contig15_3284_1, C_linearis_contig37_9298_1, C_linearis_contig73_14936_1, C_linearis_contig36_9181_1, C_linearis_contig63_13652_1, C_linearis_contig14_2876_1, C_linearis_contig63_13599_1, C_linearis_contig2_4945_1, C_linearis_contig27_6813_1, C_linearis_contig19_4574_1

Subsystem: icosapentaenoate biosynthesis III (8-desaturase, mammals)